# RNA biosynthesis > RNA polymerase II-dependent transcription > transcription elongation > ELONGATOR transcription elongation complex > component ELP2

Organism: Cucumis sativus
Source: MapMan bin assignment (MapMan store resource 536)

Genes assigned to this bin (1):
- csav3_5g034620

Identifier: 15.3.5.2.2
Parent bin: RNA biosynthesis > RNA polymerase II-dependent transcription > transcription elongation > ELONGATOR transcription elongation complex
